Glycine cleavage in Methanospirillum hungatei JF-1

Genome GCF_000013445.1 (Euryarchaeota); 1 of 5 orthologous groups present.

- Lpd, Dihydrolipoyl dehydrogenase (COG1249; EC 1.8.1.4): MHUN_RS13750 (WP_048067553.1, 445 aa)
  N(6)-[(R)-dihydrolipoyl]-L-lysyl-[protein] + NAD(+) = N(6)-[(R)-lipoyl]-L-lysyl-[protein] + NADH + H(+)
Not found in this genome: GcvP1 (COG0403), GcvP2 (COG1003), GcvT (COG0404), GcvH (COG0509)
